Exchange and demand reactions in Nocardia amikacinitolerans NBRC 108937
Subsystem of EMBL GEMs Nocardia amikacinitolerans NBRC 108937, a genome-scale metabolic model of Nocardia amikacinitolerans NBRC 108937. It holds 125 reactions.

Boundary reactions, extracellular space, both ways: D-Glucose; H2O; H+; 3,4-Dihydroxy-trans-cinnamate; L-Leucine; 3 Hydroxyphenylacetic acid; L-Alanine; Chloride; L-alanine-D-glutamate-meso-2,6-diaminoheptanedioate-D-alanine; L-Arabinose; L Arabinitol; 4-Aminobutanoate; Acetaldehyde; Choline; N-Acetylneuraminate; Phosphate; O-Acetyl-L-serine; Acetyl-cystine-bimane; Ammonium; Acetamide; 2-Oxoglutarate; L-Malate; L-Cysteine; D-Alanine; L-Glutamine; L-Threonine; L-Arginine; Allantoin; Cys-Gly; N-Acetyl-D-glucosamine(anhydrous)N-Acetylmuramic acid; D Arabinose; Fe3+; L-Lysine; Ornithine; Arsenite; Arsenate; Potassium; L-Proline; Cellobiose; Methanol; Alpha Methyl D glucoside; Beta Methylglucoside; Bimane; Butanesulfonate; Butyrate (n-C4:0); Benzoate; Calcium; 1,5-Diaminopentane; Catechol; Choline sulfate; Citrate; Magnesium; Mn2+; Co2+; Zinc; Succinate; CO2; Carbon monoxide; L-Carnitine; Cu2+; Cu+; O2; L-Glutamate; Cytidine; Diacetyl; Decanoate (n-C10:0); D-Lactate; Ethanolamine; Ethanesulfonate; Fe2+; Enterochelin; Ferulate; L-Fucose; Fumarate; Glycerophosphoglycerol; D-Galactose; D-Glucarate; D-Glucuronate; Glycine betaine; Guanine; Hydrogen sulfide; 3-hydroxycinnamic acid; Protoheme; Hexanesulfonate; 4-Hydroxyphenylacetate; 3-(3-hydroxy-phenyl)propionate; Hypoxanthine; Taurine; Myo-Inositol; Isethionate; Lactose; L-Lactate; D-Malate; L-Methionine; Undecaprenyl-diphospho-N-acetylmuramoyl-(N-acetylglucosamine)-L-ala-D-glu-meso-2,6-diaminopimeloyl-D-ala-D-ala; Methanesulfonate; M-Xylene; Nitrite; Nitric oxide; Undecaprenyl diphosphate galactose-rhamnose-mannose-abequose-acetyl; Octanoate (n-C8:0); Phenylacetaldehyde; Phenylacetic acid; Phthiocerol dimycocerosate A (Mtb); (R)-Pantothenate; Propionate (n-C3:0); Phenylpropanoate; Putrescine; P-methyltoluene; Sulfate; Urate; Spermidine; D-Ribose; Salmochelin-S4; D-Sorbitol; Shikimate; Sulfur; Sulfoacetate; Trans 4 Hydroxycinnamate; D-tartrate; L-tartrate; Thiosulfate; Uracil.

Boundary reactions, cytosol, leaves the system: 4-Hydroxy-benzyl alcohol; Siroheme.